KBase model GCF_000317515.1: Transport, extracellular
Organism: Allocoleopsis franciscana PCC 7113
3 reactions and 3 genes.
The model file names no subsystems; reactions are grouped by the subsystem or pathway that their identifiers have in BiGG, VMH, KEGG or MetaCyc, so a group may be only a fragment of its pathway.

- Ca2+ [cytosol] + H+ [extracellular space] <=> Ca2+ [extracellular space] + H+ [cytosol]. calcium transport in/out via proton antiporter (EC 2.A.19.-.-), encoded by MIC7113_RS07055.
- H+ [extracellular space] + L-Lactate [extracellular space] <=> H+ [cytosol] + L-Lactate [cytosol]. L-lactate reversible transport via proton symport, encoded by MIC7113_RS11805.
- H+ [extracellular space] + D-Mannose [extracellular space] <=> H+ [cytosol] + D-Mannose [cytosol]. D-mannose transport in via proton symport, encoded by MIC7113_RS00715.